One subsystem of EMBL GEMs Luteimonas abyssi XH031, a genome-scale metabolic model of Luteimonas abyssi XH031: 6 reactions and 6 genes.
The model file names no subsystems; reactions are grouped by the subsystem or pathway that their identifiers have in BiGG, VMH, KEGG or MetaCyc, so a group may be only a fragment of its pathway.

1. Isocitrate lyase, EC 4.1.3.1
   Isocitrate => Glyoxylate + Succinate  (cytosol)
   Genes: WP_058836220.1

2. Malate synthase, EC 2.3.3.9
   Acetyl-CoA + Glyoxylate + H2O => Coenzyme A + H+ + L-Malate  (cytosol)
   Genes: WP_058836219.1

3. Malic enzyme (NADP), EC 1.1.1.40
   L-Malate + Nicotinamide adenine dinucleotide phosphate => CO2 + Nicotinamide adenine dinucleotide phosphate - reduced + Pyruvate  (cytosol)
   Genes: WP_058833562.1

4. Inorganic diphosphatase, EC 3.6.1.1
   H2O + Diphosphate => H+ + 2 Phosphate  (cytosol)
   Genes: WP_058833717.1 or WP_058834205.1

5. Inorganic triphosphatase, EC 3.6.1.25
   H2O + Inorganic triphosphate => H+ + Phosphate + Diphosphate  (cytosol)
   Genes: WP_058834205.1

6. Phosphoenolpyruvate carboxylase, EC 4.1.1.31
   CO2 + H2O + Phosphoenolpyruvate => H+ + Oxaloacetate + Phosphate  (cytosol)
   Genes: WP_082672374.1

Genes: WP_058836220.1, WP_058836219.1, WP_058833562.1, WP_058833717.1, WP_058834205.1, WP_082672374.1

Subsystem: Anaplerotic Reactions